# RNA processing > organelle machinery > RNA modification > C-to-U RNA editing > PPR-type RNA editing factor activities > RNA editing factor (MEF11)

Organism: Eragrostis curvula
Source: MapMan bin assignment (PLAZA 5.0)

Genes assigned to this bin (2):
- EJB05_27489
- EJB05_27473

Identifier: 16.11.3.3.4.9
Parent bin: RNA processing > organelle machinery > RNA modification > C-to-U RNA editing > PPR-type RNA editing factor activities
